teichoic acid (poly-glycerol) biosynthesis

Organism: Streptococcus pneumoniae Taiwan19F-14
Source: SPNE487213Cyc 17.0 (computationally predicted pathway/genome database)

Identifier: TEICHOICACID-PWY
Synonyms: major teichoic acid biosynthesis; glycerol teichoic acid biosynthesis
Pathway class: Cell Structures Biosynthesis
Linked pathways: UDP-N-acetyl-α-D-glucosamine -> UDP-N-acetyl-D-glucosamine biosynthesis I
Evidence: computational

Reactions in order:
1. UDP-N-acetyl-α-D-glucosamine + di-trans,octa-cis-undecaprenyl phosphate => N-acetyl-α-D-glucosaminyl-diphospho-ditrans,octacis-undecaprenol + uridine-5'-monophosphate (EC 2.7.8.33; GLCNACPTRANS-RXN)
   no enzyme is linked to this step in the database
2. UDP-N-acetyl-α-D-glucosamine => UDP-N-acetyl-α-D-mannosamine (EC 5.1.3.14; UDPGLCNACEPIM-RXN)
   enzyme: UDP-N-acetylglucosamine 2-epimerase, encoded by SPT_0402; located in cytoplasm
3. N-acetyl-α-D-glucosaminyl-diphospho-ditrans,octacis-undecaprenol + UDP-N-acetyl-α-D-mannosamine => H+ + N-acetyl-β-D-mannosaminyl-1,4-N-acetyl-D-glucosaminyldiphosphoundecaprenol + UDP (EC 2.4.1.187; TEICHOICSYN2-RXN)
   enzyme: UDP-N-acetyl-D-mannosamine transferase, encoded by SPT_0397; located in cytoplasm
   follows step 1
4. H+ + sn-glycerol-3-phosphate + CTP => CDP-glycerol + diphosphate (EC 2.7.7.39; 2.7.7.39-RXN)
   no enzyme is linked to this step in the database
5. N-acetyl-β-D-mannosaminyl-1,4-N-acetyl-D-glucosaminyldiphosphoundecaprenol + CDP-glycerol => H+ + prenyl-P-P-GlcNAc-ManNAc-P-Gro + cytidine-5'-monophosphate (EC 2.7.8; TEICHOICSYN3-RXN)
   no enzyme is linked to this step in the database
   follows step 3
6. a prenyl-P-P-GlcNAc-ManNAc-P-Gro-(P-Gro)n + CDP-glycerol => a prenyl-P-P-GlcNAc-ManNAc-P-Gro-(P-Gro)n + cytidine-5'-monophosphate (EC 2.7.8.12; TEICHOICSYN4-RXN)
   no enzyme is linked to this step in the database
7. UDP-D-glucose + a prenyl-P-P-GlcNAc-ManNAc-P-Gro-(P-Gro)n => a prenyl-P-P-GlcNAc-ManNAc-P-Gro-(P-Gro)m-(Glc)n + UDP (EC 2.4.1.52; TEICHOICSYN5-RXN)
   no enzyme is linked to this step in the database
8. a prenyl-P-P-GlcNAc-ManNAc-P-Gro-(P-Gro)m-(Glc)n + a peptidoglycan => a peptidoglycan-P-GlcNAc-ManNAc-P-Gro-(P-Gro)m(Glc)n + di-trans,octa-cis-undecaprenyl phosphate (EC 2.7.8; TEICHOICSYN8-RXN)
   no enzyme is linked to this step in the database

Genes (2): SPT_0402, SPT_0397
